A KEGG organism pathway
Organism: Staphylococcus kloosii (Prokaryotes > Bacteria > Bacilli > Staphylococcus)
Projected from a reference pathway through KEGG orthologs, so not all of it need apply to this organism.

Reactions
- trans,trans-Farnesyl diphosphate => Presqualene diphosphate. 2 trans,trans-Farnesyl diphosphate <=> Diphosphate + Presqualene diphosphate (R00702, EC 2.5.1.21). Catalysed by farnesyl-diphosphate farnesyltransferase: C7J89_00860.
- Presqualene diphosphate => Squalene. Presqualene diphosphate + NADPH + H+ <=> Diphosphate + Squalene + NADP+ (R02872, EC 2.5.1.21). Catalysed by farnesyl-diphosphate farnesyltransferase: C7J89_00860.

The pathway described above: Sesquiterpenoid and triterpenoid biosynthesis - Staphylococcus kloosii
KEGG pathway skl00909
Class: Metabolism > Metabolism of terpenoids and polyketides
